Pathway: Phosphatidylinositol signaling system - Dermacentor silvarum
KEGG pathway dsv04070
Organism: Dermacentor silvarum (Eukaryotes > Animals > other Arthropods > Chelicerates)
Genes are placed on KEGG's reference pathway by orthology. The organism may not use every step.
Class: Environmental Information Processing > Signal transduction

Reactions:
* 1D-myo-Inositol 3-phosphate => myo-Inositol. 1D-myo-Inositol 3-phosphate + H2O <=> myo-Inositol + Orthophosphate (R01187, EC 3.1.3.25). Catalysed by myo-inositol-1(or 4)-monophosphatase: 119466599.
* myo-Inositol + CDP-diacylglycerol => 1-Phosphatidyl-D-myo-inositol. CDP-diacylglycerol + myo-Inositol <=> CMP + 1-Phosphatidyl-D-myo-inositol (R01802, EC 2.7.8.11). Catalysed by CDP-diacylglycerol--inositol 3-phosphatidyltransferase: Pis (119435252).
* 1-Phosphatidyl-D-myo-inositol => 1,2-Diacyl-sn-glycerol + Inositol 1-phosphate. 1-Phosphatidyl-D-myo-inositol + H2O <=> Inositol 1-phosphate + 1,2-Diacyl-sn-glycerol (R03332, EC 3.1.4.11). Catalysed by phosphatidylinositol phospholipase C, gamma-1: sl (119466610); phosphatidylinositol phospholipase C, delta: 119433198; phosphatidylinositol phospholipase C, beta: norpA (119458664), 119459342; phosphatidylinositol phospholipase C, epsilon: 119459349.
* Inositol 1-phosphate => myo-Inositol. Inositol 1-phosphate + H2O <=> myo-Inositol + Orthophosphate (R01185, EC 3.1.3.25). Catalysed by myo-inositol-1(or 4)-monophosphatase: 119466599.
* 1,2-Diacyl-sn-glycerol => Phosphatidate. ATP + 1,2-Diacyl-sn-glycerol <=> ADP + Phosphatidate (R02240, EC 2.7.1.107). Catalysed by diacylglycerol kinase (ATP): Dgkepsilon (119441951), 119443125, Dgk (119456458), 119460815, rdgA (119463350).
* Phosphatidate => CDP-diacylglycerol. CTP + Phosphatidate <=> Diphosphate + CDP-diacylglycerol (R01799, EC 2.7.7.41). Catalysed by phosphatidate cytidylyltransferase: Cds (119436406).
* 1-Phosphatidyl-D-myo-inositol => 1-Phosphatidyl-1D-myo-inositol 4-phosphate. ATP + 1-Phosphatidyl-D-myo-inositol <=> ADP + 1-Phosphatidyl-1D-myo-inositol 4-phosphate (R03361, EC 2.7.1.67). Catalysed by phosphatidylinositol 4-kinase A: Pi4KIIIalpha (119449871), 119463789; phosphatidylinositol 4-kinase type 2: Pi4KIIalpha (119456656); phosphatidylinositol 4-kinase B: fwd (119460547).
* 1-Phosphatidyl-1D-myo-inositol 4-phosphate => 1-Phosphatidyl-D-myo-inositol 4,5-bisphosphate. ATP + 1-Phosphatidyl-1D-myo-inositol 4-phosphate <=> ADP + 1-Phosphatidyl-D-myo-inositol 4,5-bisphosphate (R03469, EC 2.7.1.68). Catalysed by 1-phosphatidylinositol-4-phosphate 5-kinase: 119455842, 119456871.
* 1-Phosphatidyl-D-myo-inositol 4,5-bisphosphate => D-myo-Inositol 1,4,5-trisphosphate + 1,2-Diacyl-sn-glycerol. 1-Phosphatidyl-D-myo-inositol 4,5-bisphosphate + H2O <=> D-myo-Inositol 1,4,5-trisphosphate + 1,2-Diacyl-sn-glycerol (R03435, EC 3.1.4.11). Catalysed by phosphatidylinositol phospholipase C, gamma-1: sl; phosphatidylinositol phospholipase C, delta: 119433198; phosphatidylinositol phospholipase C, beta: norpA, 119459342; phosphatidylinositol phospholipase C, epsilon: 119459349.
* D-myo-Inositol 1,4,5-trisphosphate => 1D-myo-Inositol 1,4-bisphosphate. D-myo-Inositol 1,4,5-trisphosphate + H2O <=> 1D-myo-Inositol 1,4-bisphosphate + Orthophosphate (R03394, EC 3.1.3.56). Catalysed by inositol polyphosphate 5-phosphatase INPP5A: 5PtaseI (119458626).
* 1D-myo-Inositol 1,4-bisphosphate => myo-Inositol 4-phosphate. 1D-myo-Inositol 1,3,4-trisphosphate + H2O <=> D-myo-Inositol 3,4-bisphosphate + Orthophosphate (R03427, EC 3.1.3.57). Catalysed by inositol polyphosphate 1-phosphatase: Ipp (119442164).
* myo-Inositol 4-phosphate => myo-Inositol. myo-Inositol 4-phosphate + H2O <=> myo-Inositol + Orthophosphate (R01186, EC 3.1.3.25). Catalysed by myo-inositol-1(or 4)-monophosphatase: 119466599.
* D-myo-Inositol 1,4,5-trisphosphate => 1D-myo-Inositol 1,3,4,5-tetrakisphosphate. ATP + D-myo-Inositol 1,4,5-trisphosphate <=> ADP + 1D-myo-Inositol 1,3,4,5-tetrakisphosphate (R03433, EC 2.7.1.127). Catalysed by 1D-myo-inositol-triphosphate 3-kinase: 119457702.
* 1D-myo-Inositol 1,3,4,5-tetrakisphosphate => 1D-myo-Inositol 1,3,4-trisphosphate. 1D-myo-Inositol 1,3,4,5-tetrakisphosphate + H2O <=> 1D-myo-Inositol 1,3,4-trisphosphate + Orthophosphate (R03430, EC 3.1.3.56). Catalysed by inositol polyphosphate 5-phosphatase INPP5A: 5PtaseI.
* 1D-myo-Inositol 1,3,4-trisphosphate => D-myo-Inositol 3,4-bisphosphate. 1D-myo-Inositol 1,4-bisphosphate + H2O <=> myo-Inositol 4-phosphate + Orthophosphate (R03393, EC 3.1.3.57). Catalysed by inositol polyphosphate 1-phosphatase: Ipp.
* 1D-myo-Inositol 1,3,4-trisphosphate => 1D-myo-Inositol 1,3,4,6-tetrakisphosphate. ATP + 1D-myo-Inositol 1,3,4-trisphosphate <=> ADP + 1D-myo-Inositol 1,3,4,6-tetrakisphosphate (R03429, EC 2.7.1.159). Catalysed by inositol-1,3,4-trisphosphate 5/6-kinase / inositol-tetrakisphosphate 1-kinase: 119435525.
* 1D-myo-Inositol 1,3,4,6-tetrakisphosphate => 1D-myo-Inositol 1,3,4,5,6-pentakisphosphate. ATP + 1D-myo-Inositol 1,3,4,6-tetrakisphosphate <=> ADP + 1D-myo-Inositol 1,3,4,5,6-pentakisphosphate (R03478, EC 2.7.1.140). Catalysed by inositol-polyphosphate multikinase: 119436325.
* 1D-myo-Inositol 1,3,4,5,6-pentakisphosphate => Phytic acid. Phytic acid + ADP <=> 1D-myo-Inositol 1,3,4,5,6-pentakisphosphate + ATP (R05202, EC 2.7.1.158). Catalysed by inositol-pentakisphosphate 2-kinase: Ipk1 (119460827).
* Phytic acid => 1-Diphosinositol pentakisphosphate. ATP + Phytic acid <=> ADP + 1-Diphosinositol pentakisphosphate (R05799, EC 2.7.4.24). Catalysed by inositol-hexakisphosphate/diphosphoinositol-pentakisphosphate 1-kinase: l(1)G0196 (119455988).
* 1-Diphosinositol pentakisphosphate => 1D-myo-Inositol 1,5-bis(diphosphate) 2,3,4,6-tetrakisphosphate. ATP + 1-Diphosinositol pentakisphosphate <=> ADP + 1D-myo-Inositol 1,5-bis(diphosphate) 2,3,4,6-tetrakisphosphate (R10548, EC 2.7.4.21). Catalysed by inositol-hexakisphosphate 5-kinase: 119431209, 119435828, 119441479.
* Phytic acid => 5-PP-InsP5. ATP + Phytic acid <=> ADP + 5-PP-InsP5 (R09087, EC 2.7.4.21). Catalysed by inositol-hexakisphosphate 5-kinase: 119431209, 119435828, 119441479.
* 5-PP-InsP5 => 1D-myo-Inositol 1,5-bis(diphosphate) 2,3,4,6-tetrakisphosphate. ATP + 5-PP-InsP5 <=> ADP + 1D-myo-Inositol 1,5-bis(diphosphate) 2,3,4,6-tetrakisphosphate (R08964, EC 2.7.4.24). Catalysed by inositol-hexakisphosphate/diphosphoinositol-pentakisphosphate 1-kinase: l(1)G0196.
* 1D-myo-Inositol 1,3,4,5-tetrakisphosphate => 1D-myo-Inositol 1,3,4,5,6-pentakisphosphate. ATP + 1D-myo-Inositol 1,3,4,5-tetrakisphosphate <=> ADP + 1D-myo-Inositol 1,3,4,5,6-pentakisphosphate (R10953, EC 2.7.1.151). Catalysed by inositol-polyphosphate multikinase: 119436325.
* D-myo-Inositol 1,4,5-trisphosphate => 1D-myo-Inositol 1,4,5,6-tetrakisphosphate. ATP + D-myo-Inositol 1,4,5-trisphosphate <=> ADP + 1D-myo-Inositol 1,4,5,6-tetrakisphosphate (R05800, EC 2.7.1.151). Catalysed by inositol-polyphosphate multikinase: 119436325.
* 1D-myo-Inositol 1,4,5,6-tetrakisphosphate => 1D-myo-Inositol 1,3,4,5,6-pentakisphosphate. ATP + 1D-myo-Inositol 1,4,5,6-tetrakisphosphate <=> ADP + 1D-myo-Inositol 1,3,4,5,6-pentakisphosphate (R05801, EC 2.7.1.151). Catalysed by inositol-polyphosphate multikinase: 119436325.
* 1-Phosphatidyl-D-myo-inositol 4,5-bisphosphate => 1-Phosphatidyl-1D-myo-inositol 4-phosphate. 1-Phosphatidyl-D-myo-inositol 4,5-bisphosphate + H2O <=> 1-Phosphatidyl-1D-myo-inositol 4-phosphate + Orthophosphate (R04404, EC 3.1.3.36). Catalysed by inositol polyphosphate 5-phosphatase INPP5B/F: Ocrl (119460645); inositol polyphosphate 5-phosphatase INPP5E: INPP5E (119436539); synaptojanin: Synj (119433858).
* 1-Phosphatidyl-1D-myo-inositol 4-phosphate => 1-Phosphatidyl-1D-myo-inositol 3,4-bisphosphate. ATP + 1-Phosphatidyl-1D-myo-inositol 4-phosphate <=> ADP + 1-Phosphatidyl-1D-myo-inositol 3,4-bisphosphate (R05795, EC 2.7.1.154). Catalysed by phosphatidylinositol-4-phosphate 3-kinase: 119450301, 119450349; phosphoinositide-3-kinase regulatory subunit alpha/beta/delta: Pi3K21B (119433196).
* 1-Phosphatidyl-1D-myo-inositol 3-phosphate => 1-Phosphatidyl-D-myo-inositol. 1-Phosphatidyl-1D-myo-inositol 3-phosphate + H2O <=> 1-Phosphatidyl-D-myo-inositol + Orthophosphate (R03363, EC 3.1.3.67). Catalysed by phosphatidylinositol-3,4,5-trisphosphate 3-phosphatase and dual-specificity protein phosphatase PTEN: 119436865.
* 1-Phosphatidyl-D-myo-inositol => 1-Phosphatidyl-1D-myo-inositol 3-phosphate. ATP + 1-Phosphatidyl-D-myo-inositol <=> ADP + 1-Phosphatidyl-1D-myo-inositol 3-phosphate (R03362, EC 2.7.1.137, 2.7.1.154). Catalysed by phosphatidylinositol 3-kinase: Pi3K59F (119442639); phosphatidylinositol-4-phosphate 3-kinase: 119450301, 119450349; phosphoinositide-3-kinase regulatory subunit alpha/beta/delta: Pi3K21B.
* 1-Phosphatidyl-1D-myo-inositol 3-phosphate => 1-Phosphatidyl-1D-myo-inositol 3,5-bisphosphate. ATP + 1-Phosphatidyl-1D-myo-inositol 3-phosphate <=> ADP + 1-Phosphatidyl-1D-myo-inositol 3,5-bisphosphate (R05802, EC 2.7.1.150). Catalysed by 1-phosphatidylinositol-3-phosphate 5-kinase: fab1 (119431140).
* 1-Phosphatidyl-1D-myo-inositol 3,5-bisphosphate => 1-Phosphatidyl-1D-myo-inositol 5-phosphate. 1-Phosphatidyl-1D-myo-inositol 3,5-bisphosphate + H2O <=> 1-Phosphatidyl-1D-myo-inositol 5-phosphate + Orthophosphate (R10928, EC 3.1.3.95). Catalysed by myotubularin-related protein 1/2: mtm (119449800); myotubularin-related protein 3/4: 119446218; myotubularin-related protein 6/7/8: Mtmr6 (119449985); myotubularin-related protein 14: 119432019, 119442487.
* 1-Phosphatidyl-1D-myo-inositol 5-phosphate => 1-Phosphatidyl-D-myo-inositol 4,5-bisphosphate. ATP + 1-Phosphatidyl-1D-myo-inositol 5-phosphate <=> ADP + 1-Phosphatidyl-D-myo-inositol 4,5-bisphosphate (R05803, EC 2.7.1.149). Catalysed by 1-phosphatidylinositol-5-phosphate 4-kinase: PIP4K (119441845).
* 1-Phosphatidyl-D-myo-inositol 4,5-bisphosphate => Phosphatidylinositol-3,4,5-trisphosphate. ATP + 1-Phosphatidyl-D-myo-inositol 4,5-bisphosphate <=> ADP + Phosphatidylinositol-3,4,5-trisphosphate (R04545, EC 2.7.1.153). Catalysed by phosphatidylinositol-4,5-bisphosphate 3-kinase catalytic subunit alpha/beta/delta: Pi3K92E (119445433), 119446413; phosphoinositide-3-kinase regulatory subunit alpha/beta/delta: Pi3K21B.
* Phosphatidylinositol-3,4,5-trisphosphate => 1-Phosphatidyl-D-myo-inositol 4,5-bisphosphate. Phosphatidylinositol-3,4,5-trisphosphate + H2O <=> 1-Phosphatidyl-D-myo-inositol 4,5-bisphosphate + Orthophosphate (R04513, EC 3.1.3.67). Catalysed by phosphatidylinositol-3,4,5-trisphosphate 3-phosphatase and dual-specificity protein phosphatase PTEN: 119436865.
* 1-Phosphatidyl-D-myo-inositol 4,5-bisphosphate => 1-Phosphatidyl-1D-myo-inositol 5-phosphate. 1-Phosphatidyl-D-myo-inositol 4,5-bisphosphate + H2O <=> 1-Phosphatidyl-1D-myo-inositol 5-phosphate + Orthophosphate (R08981, EC 3.1.3.78). Catalysed by phosphatidylinositol-4,5-bisphosphate 4-phosphatase: 119432683, 119465627.
* Phosphatidylinositol-3,4,5-trisphosphate => 1-Phosphatidyl-1D-myo-inositol 3,4-bisphosphate. Phosphatidylinositol-3,4,5-trisphosphate + H2O <=> 1-Phosphatidyl-1D-myo-inositol 3,4-bisphosphate + Orthophosphate (R09827, EC 3.1.3.36). Catalysed by inositol polyphosphate 5-phosphatase INPP5B/F: Ocrl; inositol polyphosphate 5-phosphatase INPP5E: INPP5E; synaptojanin: Synj.
* 1-Phosphatidyl-1D-myo-inositol 4-phosphate => 1,2-Diacyl-sn-glycerol + 1D-myo-Inositol 1,4-bisphosphate. 1-Phosphatidyl-1D-myo-inositol 4-phosphate + H2O <=> 1D-myo-Inositol 1,4-bisphosphate + 1,2-Diacyl-sn-glycerol (R10952, EC 3.1.4.11). Catalysed by phosphatidylinositol phospholipase C, gamma-1: sl; phosphatidylinositol phospholipase C, delta: 119433198; phosphatidylinositol phospholipase C, beta: norpA, 119459342; phosphatidylinositol phospholipase C, epsilon: 119459349.
* 1-Phosphatidyl-1D-myo-inositol 4-phosphate => 1-Phosphatidyl-D-myo-inositol. 1-Phosphatidyl-1D-myo-inositol 4-phosphate + H2O <=> 1-Phosphatidyl-D-myo-inositol + Orthophosphate (R11680, EC 3.1.3.-). Catalysed by phosphatidylinositol 4-phosphatase: Sac1 (119431304); phosphatidylinositol 4-phosphatase: sp3 (119457473).
* 1-Phosphatidyl-D-myo-inositol => 1-Phosphatidyl-1D-myo-inositol 5-phosphate. ATP + 1-Phosphatidyl-D-myo-inositol <=> ADP + 1-Phosphatidyl-1D-myo-inositol 5-phosphate (R10951, EC 2.7.1.150). Catalysed by 1-phosphatidylinositol-3-phosphate 5-kinase: fab1.

Other genes on the map:
* 119431402: inositol monophosphatase 3 [K15759; EC 3.1.3.7]
* Itpr (119461957): inositol 1,4,5-trisphosphate receptor type 1-like [K04958]
* Pkc53E (119453741): protein kinase C, brain isozyme isoform X13 [K02677; EC 2.7.11.13]
* 119431936: uncharacterized protein LOC119431936 [K02183]
* 119440582: calmodulin-beta [K02183]
* 119441200: calmodulin [K02183]
* 119442220: calmodulin-A [K02183]
* 119442415: calmodulin-beta-like [K02183]
* 119442946: calmodulin-beta [K02183]
* 119446263: calmodulin isoform X1 [K02183]
* 119446752: neo-calmodulin [K02183]
* Eip63F-1 (119453494): calcium-binding protein E63-1 [K02183]
* 119456393: calmodulin-like protein 4 [K02183]
* 119462041: uncharacterized protein LOC119462041 [K02183]
* 119464180: LOW QUALITY PROTEIN: calmodulin-like [K02183]
